Carbohydrate-active enzymes of one genome, by CAZy family (locus or protein name [GenBank protein]).
Glycoside Hydrolases (GH) in 19 proteins; GlycosylTransferases (GT) in 35 proteins; Carbohydrate Esterases (CE) in 2 proteins; Auxiliary Activitys (AA) in 1 proteins; Carbohydrate-Binding Modules (CBM) in 5 proteins

GH3 (1): NVI2019_NGLDDFDA_02269 (NagZ) [CAG9423539.1]
GH13 (1): NVI2019_NGLDDFDA_03492 (MalL) [CAG9432989.1]
GH23 (5): NVI2019_NGLDDFDA_00903 (MltC) [CAG9412854.1]; NVI2019_NGLDDFDA_00598 (SlT) [CAG9410439.1]; NVI2019_NGLDDFDA_03923 [CAG9435442.1]; NVI2019_NGLDDFDA_01575 (EmtA) [CAG9418039.1]; NVI2019_NGLDDFDA_02597 (MltF) [CAG9426064.1]
GH23+CBM50+CBM50 (1): NVI2019_NGLDDFDA_00778 (MltD) [CAG9411890.1]
GH24 (3): NVI2019_NGLDDFDA_02659 [CAG9426562.1]; NVI2019_NGLDDFDA_02221 [CAG9423150.1]; NVI2019_NGLDDFDA_02389 (RrrD) [CAG9424503.1]
GH32 (1): NVI2019_NGLDDFDA_03438 (SacA) [CAG9432617.1]
GH73 (1): NVI2019_NGLDDFDA_01459 (FlgJ) [CAG9417126.1]
GH102 (1): NVI2019_NGLDDFDA_03179 (MltA) [CAG9430699.1]
GH103 (1): NVI2019_NGLDDFDA_01864 [CAG9420323.1]
GHnc (2): NVI2019_NGLDDFDA_00439 [CAG9409217.1]; NVI2019_NGLDDFDA_02277 (MltG) [CAG9423600.1]
GT2 (4): NVI2019_NGLDDFDA_00558 [CAG9410125.1]; NVI2019_NGLDDFDA_03823 [CAG9434770.1]; NVI2019_NGLDDFDA_02361 (YfdH) [CAG9424278.1]; NVI2019_NGLDDFDA_01592 (ArnC) [CAG9418177.1]
GT4 (6): NVI2019_NGLDDFDA_03826 (Epsf_2) [CAG9434785.1]; NVI2019_NGLDDFDA_03824 (PglJ) [CAG9434775.1]; NVI2019_NGLDDFDA_03859 (RfaG) [CAG9434907.1]; NVI2019_NGLDDFDA_03854 (Msha_2) [CAG9434892.1]; NVI2019_NGLDDFDA_03830 (Msha_1) [CAG9434803.1]; NVI2019_NGLDDFDA_03829 (WbnH) [CAG9434799.1]
GT5 (1): NVI2019_NGLDDFDA_03496 (GlgA) [CAG9433016.1]
GT8 (2): NVI2019_NGLDDFDA_03857 [CAG9434901.1]; NVI2019_NGLDDFDA_03855 (GspA) [CAG9434895.1]
GT9 (3): NVI2019_NGLDDFDA_03848 (RfaF) (fragment) [CAG9434872.1]; NVI2019_NGLDDFDA_03849 (RfaC) [CAG9434876.1]; NVI2019_NGLDDFDA_03860 (RfaQ) [CAG9434910.1]
GT19 (1): NVI2019_NGLDDFDA_03078 (LpxB) [CAG9429916.1]
GT26 (1): NVI2019_NGLDDFDA_03676 (WecG) [CAG9434084.1]
GT28 (1): NVI2019_NGLDDFDA_02834 (MurG) [CAG9427970.1]
GT30 (1): NVI2019_NGLDDFDA_03851 (WaaA) [CAG9434883.1]
GT35 (1): NVI2019_NGLDDFDA_03497 (MalP) [CAG9433023.1]
GT44 (3): NVI2019_NGLDDFDA_03963 [CAG9435727.1]; NVI2019_NGLDDFDA_03951 [CAG9435641.1]; NVI2019_NGLDDFDA_03991 [CAG9435921.1]
GT51 (4): NVI2019_NGLDDFDA_00081 (MrcA) [CAG9406489.1]; NVI2019_NGLDDFDA_03296 (MtgA) [CAG9431611.1]; NVI2019_NGLDDFDA_02980 (MrcB) [CAG9429180.1]; NVI2019_NGLDDFDA_02567 (PbpC) [CAG9425819.1]
GT56 (1): NVI2019_NGLDDFDA_03678 (WecF) [CAG9434096.1]
GT83 (2): NVI2019_NGLDDFDA_00449 (Arnt_1) [CAG9409297.1]; NVI2019_NGLDDFDA_01595 (Arnt_3) [CAG9418201.1]
GT119 (2): NVI2019_NGLDDFDA_01004 (MrdB) [CAG9413599.1]; NVI2019_NGLDDFDA_02835 (FtsW) [CAG9427978.1]
GT120 (1): NVI2019_NGLDDFDA_03677 (WzyE) [CAG9434090.1]
GT121 (1): NVI2019_NGLDDFDA_03856 [CAG9434898.1]
CE9 (1): NVI2019_NGLDDFDA_01039 (NagA) [CAG9413822.1]
CE11 (1): NVI2019_NGLDDFDA_02828 (LpxC) [CAG9427922.1]
AA10 (1): NVI2019_NGLDDFDA_01980 (fragment) [CAG9421260.1]
CBM48+GH13 (2): NVI2019_NGLDDFDA_03493 (GlgB) [CAG9432995.1]; NVI2019_NGLDDFDA_03494 (GlgX) [CAG9433002.1]
CBM50 (2): NVI2019_NGLDDFDA_01836 (MepM) [CAG9420097.1]; NVI2019_NGLDDFDA_03038 (NlpD) [CAG9429653.1]

Together, these records describe Providencia alcalifaciens 2019-04-29290-1-7.